Organism: Streptomyces natalensis ATCC 27448. Proteins placed by automatic annotation (unreviewed entries).

Sub-pathway: (R)-pantoate from 3-methyl-2-oxobutanoate
Step 1 of 2: 3-methyl-2-oxobutanoate hydroxymethyltransferase (EC 2.1.2.11). Genes: panB (SNA_08550, A0A0D7CRZ7)
  (6R)-5,10-methylene-5,6,7,8-tetrahydrofolate + 3-methyl-2-oxobutanoate + H2O = 2-dehydropantoate + (6S)-5,6,7,8-tetrahydrofolate [RHEA:11824]
Step 2 of 2: 2-dehydropantoate 2-reductase (EC 1.1.1.169). Genes: SNA_06205 (A0A0D7CTY0)
  (R)-pantoate + NADP(+) = 2-dehydropantoate + NADPH + H(+) [RHEA:16233]

Sub-pathway: beta-alanine from L-aspartate
Step 1 of 1: aspartate 1-decarboxylase (EC 4.1.1.11). Genes: panD (SNA_22725, A0A0D7CIZ8), panD (SNA_15340, A0A0D7CMS6)
  L-aspartate + H(+) = beta-alanine + CO2 [RHEA:19497]

Sub-pathway: (R)-pantothenate from (R)-pantoate and beta-alanine
Step 1 of 1: pantoate--beta-alanine ligase (AMP-forming) (EC 6.3.2.1). Genes: panC (SNA_00805, A0A0D7CU65)
  (R)-pantoate + beta-alanine + ATP = (R)-pantothenate + AMP + diphosphate + H(+) [RHEA:10912]

Pathway: (R)-pantothenate biosynthesis (cofactor biosynthesis) in Streptomyces natalensis ATCC 27448.
